One subsystem of Penicillium chrysogenum genome-scale model (ModelSEED/ModelSEEDDatabase), a genome-scale metabolic model of Penicillium chrysogenum: 9 reactions.

- D-glyceraldehyde 3-phosphate + D-ribulose 5-phosphate + L-glutamine → 3 H2O + L-glutamate + phosphate + pyridoxal 5'-phosphate in the cytosol. pyridoxal 5-phosphate synthase (EC 4.-.-.-, 2.6.-.-), no gene assigned.
- H2O + pyridoxal 5'-phosphate → phosphate + pyridoxal in the cytosol. pyridoxal-5'-phosphate phosphohydrolase (EC 3.1.3.74), no gene assigned.
- ATP + pyridoxal → ADP + pyridoxal 5'-phosphate in the cytosol. ATP:pyridoxal 5'-phosphotransferase (EC 2.7.1.35), no gene assigned.
- H2O2 + pyridoxal ⇌ O2 + pyridoxine in the cytosol. pyridoxine:oxygen oxidoreductase (deaminating) (EC 1.4.3.5), no gene assigned.
- ATP + pyridoxine → ADP + pyridoxine 5'-phosphate in the cytosol. ATP:pyridoxine 5'-phosphotransferase (EC 2.7.1.35), no gene assigned.
- O2 + pyridoxine 5'-phosphate → H2O2 + pyridoxal 5'-phosphate in the cytosol. pyridoxine 5-phosphate:oxygen oxidoreductase (EC 1.4.3.5), no gene assigned.
- H2O2 + NH3 + pyridoxal ⇌ H2O + O2 + pyridoxamine in the cytosol. pyridoxamine:oxygen oxidoreductase (deaminating) (EC 1.4.3.5), no gene assigned.
- ATP + pyridoxamine → ADP + pyridoxamine 5'-phosphate in the cytosol. ATP:pyridoxal 5'-phosphotransferase (EC 2.7.1.35), no gene assigned.
- H2O + O2 + pyridoxamine 5'-phosphate → H2O2 + NH3 + pyridoxal 5'-phosphate in the cytosol. pyridoxamine-5'-phosphate:oxygen oxidoreductase (deaminating) (EC 1.4.3.5), no gene assigned.

Subsystem: Vitamin B6 metabolism